L-serine biosynthesis in Mycolicibacterium rhodesiae NBB3

Class: Amino-acid biosynthesis. Proteins placed by automatic annotation (unreviewed entries).

Sub-pathway: L-serine from 3-phospho-D-glycerate
Step 1 of 3: phosphoglycerate dehydrogenase (EC 1.1.1.95); 2-oxoglutarate reductase (EC 1.1.1.399). Genes: MycrhN_5919 (G8RQB6)
  (2R)-3-phosphoglycerate + NAD(+) = 3-phosphooxypyruvate + NADH + H(+) [RHEA:12641]
  (R)-2-hydroxyglutarate + NAD(+) = 2-oxoglutarate + NADH + H(+) [RHEA:49612]
Step 2 of 3: phosphoserine transaminase (EC 2.6.1.52). Genes: serC (MycrhN_2645, G8RYE7)
  O-phospho-L-serine + 2-oxoglutarate = 3-phosphooxypyruvate + L-glutamate [RHEA:14329]
  4-(phosphooxy)-L-threonine + 2-oxoglutarate = (R)-3-hydroxy-2-oxo-4-phosphooxybutanoate + L-glutamate [RHEA:16573]
Step 3 of 3: phosphoserine phosphatase (EC 3.1.3.3). Genes: MycrhN_5973 (G8RRD2)
  O-phospho-D-serine + H2O = D-serine + phosphate [RHEA:24873]
  O-phospho-L-serine + H2O = L-serine + phosphate [RHEA:21208]
